Pyrimidine salvage in Alkalicoccobacillus gibsonii FJAT-10019

Genome GCA_001719185.1 (Bacilli); 8 of 11 orthologous groups present.

- Cdd, Cytidine deaminase (COG0295; EC 3.5.4.5): BGM20_06420 (AOL30282.1, 136 aa)
  (1) cytidine + H2O + H(+) = uridine + NH4(+). (2) 2'-deoxycytidine + H2O + H(+) = 2'-deoxyuridine + NH4(+)
- Upp, Uracil phosphoribosyltransferase (COG0035; EC 2.4.2.9): BGM20_12665 (AOL31428.1, 209 aa)
  UMP + diphosphate = 5-phospho-alpha-D-ribose 1-diphosphate + uracil
- PyrR, Uracil phosphoribosyltransferase (COG2065; EC 2.4.2.9): BGM20_02125 (AOL29491.1, 181 aa)
  UMP + diphosphate = 5-phospho-alpha-D-ribose 1-diphosphate + uracil
- Udk, Uridine kinase (COG0572; EC 2.7.1.48): BGM20_07560 (AOL30495.1, 211 aa)
  (1) uridine + ATP = UMP + ADP + H(+). (2) cytidine + ATP = CMP + ADP + H(+)
- DeoA, Thymidine phosphorylase (COG0213; EC 2.4.2.4): BGM20_13975 (AOL31671.1, 433 aa)
  thymidine + phosphate = 2-deoxy-alpha-D-ribose 1-phosphate + thymine
- NrdB, Ribonucleotide reductase beta subunit (COG0208; EC 1.17.4.1): BGM20_03100 (AOL29676.1, 329 aa)
  a 2'-deoxyribonucleoside 5'-diphosphate + [thioredoxin]-disulfide + H2O = a ribonucleoside 5'-diphosphate + [thioredoxin]-dithiol
- NrdA, Ribonucleotide reductase alpha subunit (COG0209; EC 1.17.4.1): BGM20_03095 (AOL29675.1, 700 aa)
  a 2'-deoxyribonucleoside 5'-diphosphate + [thioredoxin]-disulfide + H2O = a ribonucleoside 5'-diphosphate + [thioredoxin]-dithiol
- Tdk, Thymidine kinase (COG1435; EC 2.7.1.21): BGM20_12750 (AOL31442.1, 195 aa)
  thymidine + ATP = dTMP + ADP + H(+)
Not found in this genome: SsnA (COG0402), Udp (COG2820), URH1 (COG1957)
